Cyanoamino acid metabolism - Alkaliphilus oremlandii
KEGG pathway aoe00460
Organism: Alkaliphilus oremlandii (Prokaryotes > Bacteria > Clostridia > Alkaliphilus)
Projected from a reference pathway through KEGG orthologs, so not all of it need apply to this organism.
Class: Metabolism > Metabolism of other amino acids

Reactions
- L-Aspartate => L-Asparagine. ATP + L-Aspartate + Ammonia <=> AMP + Diphosphate + L-Asparagine (R00483, EC 6.3.1.1). Catalysed by aspartate--ammonia ligase: Clos_0232.
- L-Asparagine => L-Aspartate. L-Asparagine + H2O <=> L-Aspartate + Ammonia (R00485, EC 3.5.1.1). Catalysed by L-asparaginase: Clos_1816.
- Glycine <=> L-Serine. 5,10-Methylenetetrahydrofolate + Glycine + H2O <=> Tetrahydrofolate + L-Serine (R00945, EC 2.1.2.1). Catalysed by glycine hydroxymethyltransferase: Clos_1700.
